Target: Basp1
Organism: Mus musculus (translated from human by orthology)
Identifier: Q91XV3
Protein name: Brain acid soluble protein 1

Regulation collected from pathway and interaction resources:
Myc (Myc proto-oncogene protein) inhibits Basp1 [SPIKE; PMID 17093053]
Ripk3 (Receptor-interacting serine/threonine-protein kinase 3) acts on Basp1 [PhosphoPoint, SPIKE; PMID 14743216]
Ar (Androgen receptor) regulates transcription of Basp1 [HTRIdb; PMID 20610535]
E2f4 (Transcription factor E2F4) regulates transcription of Basp1 [HTRIdb; PMID 17531812]